Sec pathway in Herminiimonas arsenicoxydans

Genome GCA_000026125.1 (Betaproteobacteria); 8 of 9 orthologous groups present.

- SecA, Preprotein translocase subunit SecA (COG0653): HEAR2798 (CAL62914.1, 921 aa)
- SecB, Preprotein translocase subunit SecB (COG1952): HEAR2972 (CAL63082.1, 164 aa)
- SecE, Preprotein translocase subunit SecE (COG0690): HEAR3179 (CAL63288.1, 127 aa)
- SecG, Protein translocase subunit SecG (COG1314): HEAR1827 (CAL61982.1, 132 aa)
- SecY, Preprotein translocase subunit SecY (COG0201): HEAR3146 (CAL63255.1, 443 aa)
- Srp, Signal recognition particle GTPase Srp/Ffh (COG0541): HEAR2777 (CAL62893.2, 455 aa)
- FtsY, Signal recognition particle GTPase FtsY (COG0552): HEAR2904 (CAL63018.1, 408 aa)
- YidC, Membrane protein insertase Oxa1/YidC/SpoIIIJ (COG0706): HEAR3469 (CAL63570.1, 569 aa)
Not found in this genome: Oxa1 (COG1422)
